A KEGG organism pathway
Organism: Corynebacterium belfantii (Prokaryotes > Bacteria > Actinomycetota > Corynebacterium)
The steps and any description are KEGG's general ones. This genome's genes are matched to them by orthology.

## Genes
  ABMV07_00145: peptidylprolyl isomerase [K03767; EC 5.2.1.8]

The pathway described above: Viral life cycle - HIV-1 - Corynebacterium belfantii
KEGG pathway cbel03250
Class: Genetic Information Processing > Information processing in viruses
